MapMan bin: Cytoskeleton organisation > microtubular network > microtubule Tubulin heterodimer formation > gamma-Tubulin Ring Complex (gamma-TuRC) > regulatory component GCP-WD/NEDD1
Species: Musa acuminata
Database: MapMan bin assignment (PLAZA 5.0)
Identifier: 20.1.2.1.7
Parent bin: Cytoskeleton organisation > microtubular network > microtubule Tubulin heterodimer formation > gamma-Tubulin Ring Complex (gamma-TuRC)

Genes assigned to this bin (1):
- Ma10_g26450
